Pathway: Glycolysis / Gluconeogenesis - Thiocapsa sp. M50B4
KEGG pathway thim00010
Organism: Thiocapsa sp. M50B4 (Prokaryotes > Bacteria > other Gammaproteobacteria > Thiocapsa)
Derived from the reference map by orthology, which does not show that the pathway is active here.
Class: Metabolism > Carbohydrate metabolism

Glycolysis (Embden-Meyerhof pathway), glucose => pyruvate (module M00001, complete in this genome)
1) alpha-D-Glucose => alpha-D-Glucose 6-phosphate. ATP + alpha-D-Glucose <=> ADP + alpha-D-Glucose 6-phosphate (R01786, EC 2.7.1.2). Catalysed by glucokinase: glk (KFB96_09255).
2) alpha-D-Glucose 6-phosphate <=> D-Fructose 6-phosphate (R13199, EC 5.3.1.9). Catalysed by glucose-6-phosphate isomerase: pgi (KFB96_26170).
3) D-Fructose 6-phosphate => D-Fructose 1,6-bisphosphate. ATP + D-Fructose 6-phosphate <=> ADP + D-Fructose 1,6-bisphosphate (R00756, EC 2.7.1.11). Catalysed by ATP-dependent phosphofructokinase / diphosphate-dependent phosphofructokinase: KFB96_15570.
4) D-Fructose 1,6-bisphosphate <=> Glycerone phosphate + D-Glyceraldehyde 3-phosphate (R01068, EC 4.1.2.13). Catalysed by fructose-bisphosphate aldolase, class II: fba (KFB96_12395).
5) Glycerone phosphate <=> D-Glyceraldehyde 3-phosphate. D-Glyceraldehyde 3-phosphate <=> Glycerone phosphate (R01015, EC 5.3.1.1). Catalysed by triosephosphate isomerase (TIM): tpiA (KFB96_25070).
6) D-Glyceraldehyde 3-phosphate <=> 3-Phospho-D-glyceroyl phosphate. D-Glyceraldehyde 3-phosphate + Orthophosphate + NAD+ <=> 3-Phospho-D-glyceroyl phosphate + NADH + H+ (R01061, EC 1.2.1.12). Catalysed by glyceraldehyde 3-phosphate dehydrogenase (phosphorylating): gap (KFB96_12375).
7) 3-Phospho-D-glyceroyl phosphate <=> 3-Phospho-D-glycerate. ATP + 3-Phospho-D-glycerate <=> ADP + 3-Phospho-D-glyceroyl phosphate (R01512, EC 2.7.2.3). Catalysed by phosphoglycerate kinase: KFB96_12385.
8) 3-Phospho-D-glycerate <=> 2-Phospho-D-glycerate. 2-Phospho-D-glycerate <=> 3-Phospho-D-glycerate (R01518, EC 5.4.2.11, 5.4.2.12). Catalysed by 2,3-bisphosphoglycerate-independent phosphoglycerate mutase: gpmI (KFB96_10590); 2,3-bisphosphoglycerate-dependent phosphoglycerate mutase: KFB96_15255.
9) 2-Phospho-D-glycerate <=> Phosphoenolpyruvate. 2-Phospho-D-glycerate <=> Phosphoenolpyruvate + H2O (R00658, EC 4.2.1.11). Catalysed by enolase 1/2/3: eno (KFB96_23655).
10) Phosphoenolpyruvate => Pyruvate. ATP + Pyruvate <=> ADP + Phosphoenolpyruvate (R00200, EC 2.7.1.40). Catalysed by pyruvate kinase: pyk (KFB96_05690), pyk (KFB96_12390).

Pyruvate oxidation, pyruvate => acetyl-CoA (module M00307, complete in this genome)
1) Pyruvate + Thiamin diphosphate => 2-(alpha-Hydroxyethyl)thiamine diphosphate. Reaction R00014. No gene is listed for this step.
2) 2-(alpha-Hydroxyethyl)thiamine diphosphate + Enzyme N6-(lipoyl)lysine => [Dihydrolipoyllysine-residue acetyltransferase] S-acetyldihydrolipoyllysine + Thiamin diphosphate. Reaction R03270. No gene is listed for this step.
3) [Dihydrolipoyllysine-residue acetyltransferase] S-acetyldihydrolipoyllysine <=> Acetyl-CoA + Enzyme N6-(dihydrolipoyl)lysine. Acetyl-CoA + Enzyme N6-(dihydrolipoyl)lysine <=> CoA + [Dihydrolipoyllysine-residue acetyltransferase] S-acetyldihydrolipoyllysine (R02569, EC 2.3.1.12). Catalysed by pyruvate dehydrogenase E2 component (dihydrolipoyllysine-residue acetyltransferase): aceF (KFB96_00930).
* Alternative to steps 1-3: Pyruvate => Acetyl-CoA. Pyruvate + CoA + NAD+ <=> Acetyl-CoA + CO2 + NADH + H+ (R00209, EC 1.2.1.104). Catalysed by dihydrolipoyl dehydrogenase: lpdA (KFB96_00925); pyruvate dehydrogenase E2 component (dihydrolipoyllysine-residue acetyltransferase): aceF. Alternatively: 2 Reduced ferredoxin + Acetyl-CoA + CO2 + 2 H+ <=> 2 Oxidized ferredoxin + Pyruvate + CoA (R01196, EC 1.2.7.1, 1.2.7.11). Catalysed by 2-oxoglutarate/2-oxoacid ferredoxin oxidoreductase subunit alpha: KFB96_21880; 2-oxoglutarate/2-oxoacid ferredoxin oxidoreductase subunit beta: KFB96_21885; pyruvate-ferredoxin/flavodoxin oxidoreductase: KFB96_02485, nifJ (KFB96_04605). Alternatively: Pyruvate + CoA + Oxidized flavodoxin <=> Acetyl-CoA + CO2 + Reduced flavodoxin (R10866, EC 1.2.8.1). Catalysed by pyruvate-ferredoxin/flavodoxin oxidoreductase: KFB96_02485, nifJ.
4) Enzyme N6-(dihydrolipoyl)lysine <=> Enzyme N6-(lipoyl)lysine. Enzyme N6-(dihydrolipoyl)lysine + NAD+ <=> Enzyme N6-(lipoyl)lysine + NADH + H+ (R07618, EC 1.8.1.4). Catalysed by dihydrolipoyl dehydrogenase: lpdA.

Further reactions
* D-Fructose 1,6-bisphosphate => D-Fructose 6-phosphate. D-Fructose 1,6-bisphosphate + H2O <=> D-Fructose 6-phosphate + Orthophosphate (R00762, EC 3.1.3.11). Catalysed by fructose-1,6-bisphosphatase I: KFB96_21345.
* beta-D-Glucose => beta-D-Glucose 6-phosphate. ATP + beta-D-Glucose <=> ADP + beta-D-Glucose 6-phosphate (R01600, EC 2.7.1.2). Catalysed by glucokinase: glk.
* alpha-D-Glucose 6-phosphate <=> beta-D-Glucose 6-phosphate (R02739, EC 5.1.3.15, 5.3.1.9). Catalysed by glucose-6-phosphate 1-epimerase: KFB96_18635; glucose-6-phosphate isomerase: pgi.
* alpha-D-Glucose 6-phosphate <=> beta-D-Fructose 6-phosphate (R02740, EC 5.3.1.9). Catalysed by glucose-6-phosphate isomerase: pgi.
* D-Fructose 6-phosphate <=> D-Fructose 1,6-bisphosphate. Diphosphate + D-Fructose 6-phosphate <=> Orthophosphate + D-Fructose 1,6-bisphosphate (R00764, EC 2.7.1.90). Catalysed by ATP-dependent phosphofructokinase / diphosphate-dependent phosphofructokinase: KFB96_15570.
* Pyruvate <=> Phosphoenolpyruvate. ATP + Pyruvate + H2O <=> AMP + Phosphoenolpyruvate + Orthophosphate (R00199, EC 2.7.9.2). Catalysed by pyruvate, water dikinase: ppsA (KFB96_09045).
* Pyruvate <=> Phosphoenolpyruvate. ATP + Pyruvate + Orthophosphate <=> AMP + Phosphoenolpyruvate + Diphosphate (R00206, EC 2.7.9.1). Catalysed by pyruvate, orthophosphate dikinase: ppdK (KFB96_23325).
* Acetate => Acetyl-CoA. ATP + Acetate + CoA <=> AMP + Diphosphate + Acetyl-CoA (R00235, EC 6.2.1.1). Catalysed by acetyl-CoA synthetase: acs (KFB96_12000).
* D-Glucose 1-phosphate <=> alpha-D-Glucose 6-phosphate (R00959, EC 5.4.2.2). Catalysed by phosphoglucomutase: KFB96_23475; phosphomannomutase / phosphoglucomutase: KFB96_17930.

Modules complete in this genome
* Glycolysis, core module involving three-carbon compounds (M00002)
* Glycolysis (Embden-Meyerhof pathway), glucose => pyruvate (M00001)
* Pyruvate oxidation, pyruvate => acetyl-CoA (M00307)
